One subsystem of Gut microbiome atlas model msp_0827, a genome-scale metabolic model of unclassified Odoribacteraceae (metagenomic species pangenome msp_0827): 42 reactions.
The model file names no subsystems; reactions are grouped by the subsystem or pathway that their identifiers have in BiGG, VMH, KEGG or MetaCyc, so a group may be only a fragment of its pathway.

1. Acetyl-CoA:carbon-dioxide ligase (ADP-forming), EC 6.4.1.2
   ATP + Acetyl-CoA + H2CO3 ⇌ ADP + Phosphate + H+ + Malonyl-CoA  (cytosol)

2. Palmitate:CoA ligase (AMP-forming), EC 6.2.1.3
   ATP + CoA + H+ + Palmitate → PPi + AMP + Palmitoyl-CoA  (cytosol)

3. (3R)-3-Hydroxybutanoyl-[acyl-carrier-protein] hydro-lyase, EC 4.2.1.58
   (R)-3-Hydroxybutanoyl-[acyl-carrier protein] ⇌ H2O + But-2-enoyl-[acyl-carrier protein]  (cytosol)

4. Butyryl-[acyl-carrier protein]:malonyl-CoA, EC 1.3.1.9, 2.3.1.86
   NADH + H+ + But-2-enoyl-[acyl-carrier protein] → NAD + Butyryl-ACP  (cytosol)

5. butyryl-[acyl-carrier protein]:malonyl-[acyl-carrier-protein], EC 2.3.1.41, 2.3.1.85, 2.3.1.86, 2.3.1.179, 2.3.1.180
   H+ + Butyryl-ACP + Malonyl-acyl-carrierprotein- → CO2 + 3-Oxohexanoyl-[acp] + ACP  (cytosol)

6. (3R)-3-Hydroxyhexanoyl-[acyl-carrier-protein]:NADP+ oxidoreductase, EC 1.1.1.100, 2.3.1.85, 2.3.1.86
   NADPH + H+ + 3-Oxohexanoyl-[acp] → NADP + D-3-Hydroxyhexanoyl-[acp]  (cytosol)

7. (3R)-3-Hydroxybutanoyl-[acyl-carrier-protein] hydro-lyase, EC 2.3.1.85, 2.3.1.86, 4.2.1.58
   D-3-Hydroxyhexanoyl-[acp] ⇌ H2O + (2E)-Hexenoyl-[acp]  (cytosol)

8. Hexanoyl-[acyl-carrier protein]:malonyl-CoA, EC 1.3.1.9, 2.3.1.86
   NADH + H+ + (2E)-Hexenoyl-[acp] → NAD + Hexanoyl-ACP  (cytosol)

9. hexanoyl-[acyl-carrier protein]:malonyl-[acyl-carrier-protein], EC 2.3.1.41, 2.3.1.85, 2.3.1.86, 2.3.1.179, 2.3.1.180
   H+ + Hexanoyl-ACP + Malonyl-acyl-carrierprotein- → CO2 + 3-oxooctanoyl-acp + ACP  (cytosol)

10. (3R)-3-Hydroxyoctanoyl-[acyl-carrier-protein]:NADP+ oxidoreductase, EC 1.1.1.100, 2.3.1.85, 2.3.1.86
   NADPH + H+ + 3-oxooctanoyl-acp → NADP + (R)-3-Hydroxyoctanoyl-[acyl-carrier protein]  (cytosol)

11. (3R)-3-Hydroxybutanoyl-[acyl-carrier-protein] hydro-lyase, EC 2.3.1.85, 2.3.1.86, 4.2.1.58, 4.2.1.59, 4.2.1.61
   (R)-3-Hydroxyoctanoyl-[acyl-carrier protein] ⇌ H2O + (2E)-Octenoyl-[acp]  (cytosol)

12. Octanoyl-[acyl-carrier protein]:malonyl-CoA, EC 1.3.1.9, 2.3.1.86
   NADH + H+ + (2E)-Octenoyl-[acp] → NAD + Octanoyl-ACP  (cytosol)

13. Octanoyl-[acyl-carrier protein]:malonyl-[acyl-carrier-protein], EC 2.3.1.41, 2.3.1.85, 2.3.1.86, 2.3.1.179, 2.3.1.180
   H+ + Octanoyl-ACP + Malonyl-acyl-carrierprotein- → CO2 + 3-oxodecanoyl-acp + ACP  (cytosol)

14. (3R)-3-Hydroxydecanoyl-[acyl-carrier-protein]:NADP+ oxidoreductase, EC 1.1.1.100, 2.3.1.85, 2.3.1.86
   NADPH + H+ + 3-oxodecanoyl-acp → NADP + (R)-3-Hydroxydecanoyl-[acyl-carrier protein]  (cytosol)

15. (3R)-3-Hydroxybutanoyl-[acyl-carrier-protein] hydro-lyase, EC 2.3.1.85, 2.3.1.86, 4.2.1.58, 4.2.1.60, 4.2.1.61
   (R)-3-Hydroxydecanoyl-[acyl-carrier protein] ⇌ H2O + (2E)-Decenoyl-[acp]  (cytosol)

16. Decanoyl-[acyl-carrier protein]:malonyl-CoA, EC 1.3.1.9, 2.3.1.86
   NADH + H+ + (2E)-Decenoyl-[acp] → NAD + Decanoyl-ACP  (cytosol)

17. Decanoyl-[acyl-carrier protein]:malonyl-[acyl-carrier-protein], EC 2.3.1.41, 2.3.1.85, 2.3.1.86, 2.3.1.179, 2.3.1.180
   H+ + Decanoyl-ACP + Malonyl-acyl-carrierprotein- → CO2 + 3-oxododecanoyl-acp + ACP  (cytosol)

18. (3R)-3-Hydroxydodecanoyl-[acyl-carrier-protein]:NADP+ oxidoreductase, EC 1.1.1.100, 2.3.1.85, 2.3.1.86
   NADPH + H+ + 3-oxododecanoyl-acp → NADP + D-3-Hydroxydodecanoyl-[acp]  (cytosol)

19. (3R)-3-Hydroxybutanoyl-[acyl-carrier-protein] hydro-lyase, EC 2.3.1.85, 2.3.1.86, 4.2.1.58, 4.2.1.60, 4.2.1.61
   D-3-Hydroxydodecanoyl-[acp] ⇌ H2O + (2E)-Dodecenoyl-[acp]  (cytosol)

20. Dodecanoyl-[acyl-carrier protein]:malonyl-CoA, EC 1.3.1.9, 2.3.1.86
   NADH + H+ + (2E)-Dodecenoyl-[acp] → NAD + Dodecanoyl-ACP  (cytosol)

21. dodecanoyl-[acyl-carrier-protein]:malonyl-[acyl-carrier-protein], EC 2.3.1.41, 2.3.1.85, 2.3.1.86, 2.3.1.179, 2.3.1.180
   H+ + Dodecanoyl-ACP + Malonyl-acyl-carrierprotein- → CO2 + 3-oxotetradecanoyl-acp + ACP  (cytosol)

22. (3R)-3-Hydroxytetradecanoyl-[acyl-carrier-protein]:NADP+, EC 1.1.1.100, 2.3.1.85, 2.3.1.86
   NADPH + H+ + 3-oxotetradecanoyl-acp → NADP + HMA  (cytosol)

23. (3R)-3-Hydroxypalmitoyl-[acyl-carrier-protein] hydro-lyase, EC 2.3.1.85, 2.3.1.86, 4.2.1.61
   HMA ⇌ H2O + (2E)-Tetradecenoyl-[acp]  (cytosol)

24. Tetradecanoyl-[acyl-carrier protein]:malonyl-CoA, EC 1.3.1.9, 2.3.1.86
   NADH + H+ + (2E)-Tetradecenoyl-[acp] → NAD + Myristoyl-ACP  (cytosol)

25. Tetradecanoyl-[acyl-carrier protein]:malonyl-[acyl-carrier-protein], EC 2.3.1.41, 2.3.1.85, 2.3.1.86, 2.3.1.179, 2.3.1.180
   H+ + Myristoyl-ACP + Malonyl-acyl-carrierprotein- → CO2 + 3-oxohexadecanoyl-acp + ACP  (cytosol)

26. (3R)-3-Hydroxypalmitoyl-[acyl-carrier-protein]:NADP+ oxidoreductase, EC 1.1.1.100, 2.3.1.85, 2.3.1.86
   NADPH + H+ + 3-oxohexadecanoyl-acp → NADP + R-3-hydroxypalmitoyl-acyl-carrierprotein-  (cytosol)

27. (3R)-3-Hydroxypalmitoyl-[acyl-carrier-protein] hydro-lyase, EC 2.3.1.85, 2.3.1.86, 4.2.1.61
   R-3-hydroxypalmitoyl-acyl-carrierprotein- ⇌ H2O + (2E)-Hexadecenoyl-[acp]  (cytosol)

28. Hexadecanoyl-[acyl-carrier protein]:malonyl-CoA, EC 1.3.1.9, 2.3.1.86
   NADH + H+ + (2E)-Hexadecenoyl-[acp] → NAD + hexadecanoyl-acp  (cytosol)

29. Hexadecanoyl-[acyl-carrier protein:malonyl-CoA, EC 1.3.1.10, 2.3.1.85
   NADPH + H+ + (2E)-Hexadecenoyl-[acp] → NADP + hexadecanoyl-acp  (cytosol)

30. Tetradecanoyl-[acyl-carrier protein]:malonyl-CoA, EC 1.3.1.10, 2.3.1.85
   NADPH + H+ + (2E)-Tetradecenoyl-[acp] → NADP + Myristoyl-ACP  (cytosol)

31. Dodecanoyl-[acyl-carrier-protein] hydrolase, EC 3.1.2.21, 3.1.2.14
   H2O + Dodecanoyl-ACP → H+ + ddca + ACP  (cytosol)

32. Dodecanoyl-[acyl-carrier protein]: malonyl-CoA, EC 1.3.1.10, 2.3.1.85
   NADPH + H+ + (2E)-Dodecenoyl-[acp] → NADP + Dodecanoyl-ACP  (cytosol)

33. fatty-acyl-ACP hydrolase, EC 3.1.2.14, 3.1.2.-
   H2O + Decanoyl-ACP → H+ + Decanoate + ACP  (cytosol)

34. Decanoyl-[acyl-carrier protein]:malonyl-CoA, EC 1.3.1.10, 2.3.1.85
   NADPH + H+ + (2E)-Decenoyl-[acp] → NADP + Decanoyl-ACP  (cytosol)

35. fatty-acyl-ACP hydrolase, EC 3.1.2.14, 3.1.2.-
   H2O + Octanoyl-ACP → H+ + octanoate + ACP  (cytosol)

36. Octanoyl-[acyl-carrier protein]:malonyl-CoA, EC 1.3.1.10, 2.3.1.85
   NADPH + H+ + (2E)-Octenoyl-[acp] → NADP + Octanoyl-ACP  (cytosol)

37. Hexanoyl-[acyl-carrier protein]:oxoacyl- and enoyl-reducing and, EC 1.3.1.10, 2.3.1.85
   NADPH + H+ + (2E)-Hexenoyl-[acp] → NADP + Hexanoyl-ACP  (cytosol)

38. Butyryl-[acyl-carrier protein]:malonyl-CoA, EC 1.3.1.10
   NADPH + H+ + But-2-enoyl-[acyl-carrier protein] → NADP + Butyryl-ACP  (cytosol)

39. (3R)-3-Hydroxybutanoyl-[acyl-carrier protein]:NADP+ oxidoreductase, EC 1.1.1.100, 2.3.1.85, 2.3.1.86
   NADP + (R)-3-Hydroxybutanoyl-[acyl-carrier protein] ⇌ NADPH + H+ + Acetoacetyl-ACP  (cytosol)

40. Acyl-[acyl-carrier-protein]:malonyl-[acyl-carrier-protein], EC 2.3.1.41, 2.3.1.85, 2.3.1.86, 2.3.1.179, 2.3.1.180
   H+ + Malonyl-acyl-carrierprotein- + Acetyl-ACP → CO2 + Acetoacetyl-ACP + ACP  (cytosol)

41. 3oxoacyl-acp reductase (c18:0), EC 1.1.1.100
   NADPH + H+ + 3-Oxostearoyl-[acp] → NADP + 3-Hydroxystearoyl-[acp]  (cytosol)

42. rxn07579, EC 1.3.1.-
   NADH + H+ + (2E)-Octadecenoyl-[acp] → NAD + Stearoyl-[acyl-carrier protein]  (cytosol)

Subsystem: Fatty acid biosynthesis